EMBL GEMs Methylacidiphilum infernorum V4: Lysine metabolism
Organism: Methylacidiphilum infernorum V4
16 reactions and 6 genes.
The model file names no subsystems; reactions are grouped by the subsystem or pathway that their identifiers have in BiGG, VMH, KEGG or MetaCyc, so a group may be only a fragment of its pathway.

1. Lysine oxygenase (LYSMO), EC 1.13.12.2
   L-Lysine + O2 -> CO2 + H+ + H2O + 5-Aminopentanamide  (cytosol)

2. APENTAMAH, EC 3.5.1.30
   H2O + 5-Aminopentanamide -> 5-Aminopentanoate + Ammonia  (cytosol)

3. 5-aminopentanoate:2-oxoglutarate aminotransferase (APTNAT), EC 2.6.1.48
   2-Oxoglutarate + 5-Aminopentanoate <-> L-Glutamate + 5-Oxopentanoate  (cytosol)
   Genes: WP_012463344.1

4. 2 aminoadipate transaminase (AATA), EC 2.6.1.39
   L-Glutamate + 2 Oxoadipate <-> 2-Oxoglutarate + L 2 Aminoadipate  (cytosol)

5. D Lysine2 oxoglutarate aminotransferase (DLYSOXGAT)
   2-Oxoglutarate + D-Lysine <-> D-Glutamate + 6-Amino-2-oxohexanoate  (cytosol)

6. PPD2CSPp spontaneous cyclization reaction (AOXHEXCYCL)
   6-Amino-2-oxohexanoate <-> H2O + Delta1-Piperideine-2-carboxylate  (cytosol)

7. L PipecolateNADP 2 oxidoreductase (1PPDCRc), EC 1.5.1.21
   H+ + NADPH + Delta1-Piperideine-2-carboxylate -> NADP+ + L-Pipecolate  (cytosol)

8. L Pipecolateoxygen 1 6 oxidoreductase (LPCOXc), EC 1.5.3.7
   O2 + L-Pipecolate -> H+ + Hydrogen peroxide + 2,3,4,5-Tetrahydropyridine-2-carboxylate  (cytosol)
   Genes: WP_012464146.1

9. AAPSAS (AADSACYCL), EC 1.2.1.31, 1.4.1.18
   H+ + H2O + 2,3,4,5-Tetrahydropyridine-2-carboxylate <-> L 2 Aminoadipate 6 semialdehyde  (cytosol)

10. L-aminoadipate-semialdehyde dehydrogenase (NADH) (AASAD3), EC 1.2.1.31
   H2O + NAD+ + L 2 Aminoadipate 6 semialdehyde -> 2 H+ + NADH + L 2 Aminoadipate  (cytosol)

11. Glutarate-semialdehyde:NAD+ oxidoreductase (OXPTNDH), EC 1.2.1.20
   H2O + NAD+ + 5-Oxopentanoate -> 2 H+ + NADH + Glutarate  (cytosol)
   Genes: WP_079200467.1

12. Glutaryl-CoA synthetase (GLCOAS), EC 6.2.1.6
   ATP + CoA + Glutarate -> ADP + Phosphate + Glutaryl-CoA  (cytosol)
   Genes: WP_012463383.1

13. Glutaryl-CoA dehydrogenase (citosol) (GLUTCOADHc), EC 1.3.99.7
   FAD + H+ + Glutaryl-CoA -> Crotonoyl-CoA + CO2 + FADH2  (cytosol)

14. Lysine racemase (LYSRC), EC 5.1.1.9
   L-Lysine <-> D-Lysine  (cytosol)

15. 2 Oxoadipatelipoamde 2 oxidoreductase decarboxylating and acceptor succinylating (OXOADLR), EC 1.2.4.2
   H+ + 2 Oxoadipate + Lipoamide -> CO2 + S-Glutaryldihydrolipoamide  (cytosol)
   Genes: WP_012462410.1

16. Glutaryl CoAdihydrolipoamide S succinyltransferase (GLCOASYNT), EC 2.3.1.61
   CoA + S-Glutaryldihydrolipoamide -> Dihydrolipoamide + Glutaryl-CoA  (cytosol)
   Genes: WP_012462409.1

Genes: WP_012463344.1, WP_012463383.1, WP_012462409.1, WP_012464146.1, WP_012462410.1, WP_079200467.1